Organism: Streptomyces formicae. Proteins placed by automatic annotation (unreviewed entries).

Member: dTDP-4-dehydrorhamnose 3,5-epimerase (EC 5.1.3.13). Genes: KY5_0148c (A0A291Q0Z2)
  dTDP-4-dehydro-6-deoxy-alpha-D-glucose = dTDP-4-dehydro-beta-L-rhamnose [RHEA:16969]

Pathway: dTDP-L-rhamnose biosynthesis (carbohydrate biosynthesis) in Streptomyces formicae.
